Organism: Magnolia biondii
Source: MapMan bin assignment (PLAZA 5.0)

Genes assigned to this bin (2):
- MBI14_g08136_MAGBIO
- MBI15_g23252_MAGBIO

MapMan bin: Cellular respiration > pyruvate oxidation > mitochondrial pyruvate dehydrogenase complex > component E1 heterodimer > subunit alpha
Identifier: 2.2.1.1.1
Parent bin: Cellular respiration > pyruvate oxidation > mitochondrial pyruvate dehydrogenase complex > component E1 heterodimer
